N(7)-methylguanine-tRNA biosynthesis in Solimicrobium silvestre

Class: tRNA modification. Proteins placed by automatic annotation (unreviewed entries).

Member: tRNA (guanine(46)-N(7))-methyltransferase (EC 2.1.1.33). Genes: trmB (S2091_4324, A0A2S9GTL4)
  guanosine(46) in tRNA + S-adenosyl-L-methionine = N(7)-methylguanosine(46) in tRNA + S-adenosyl-L-homocysteine [RHEA:42708]
